Gut microbiome atlas model msp_1880: Amino sugar and nucleotide sugar metabolism
Organism: unclassified Phascolarctobacterium (metagenomic species pangenome msp_1880)
9 reactions.
The model file names no subsystems; reactions are grouped by the subsystem or pathway that their identifiers have in BiGG, VMH, KEGG or MetaCyc, so a group may be only a fragment of its pathway.

1. Hexosaminidase (rxn00016), EC 3.2.1.52
   H2O + Chitobiose → 2 N-Acetyl-D-glucosamine  (cytosol)

2. D-Glucosamine 1-phosphate 1,6-phosphomutase (rxn01485), EC 5.4.2.10, 5.4.2.2
   D-Glucosamine1-phosphate ⇌ D-Glucosamine phosphate  (cytosol)

3. Acetyl-CoA:D-glucosamine-1-phosphate N-acetyltransferase (rxn03638), EC 2.3.1.157, 2.3.1.4
   Acetyl-CoA + D-Glucosamine1-phosphate → CoA + H+ + N-Acetyl-D-glucosamine1-phosphate  (cytosol)

4. UTP:N-acetyl-alpha-D-glucosamine-1-phosphate uridylyltransferase (rxn00293), EC 2.7.7.23
   UTP + N-Acetyl-D-glucosamine1-phosphate ⇌ PPi + UDP-N-acetylglucosamine  (cytosol)

5. UDP-N-acetyl-D-glucosamine 2-epimerase (rxn00297), EC 5.1.3.14
   UDP-N-acetylglucosamine ⇌ UDP-N-acetyl-D-mannosamine  (cytosol)

6. rxn01953, EC 3.1.4.-, 5.1.3.14
   H2O + UDP-N-acetyl-D-mannosamine → UDP + N-Acetyl-D-mannosamine  (cytosol)

7. Phosphoenolpyruvate:UDP-N-acetyl-D-glucosamine (rxn00461), EC 2.5.1.7
   UDP-N-acetylglucosamine + Phosphoenolpyruvate ⇌ Phosphate + H+ + UDP-N-acetylglucosamine enolpyruvate  (cytosol)

8. UDP-N-acetylmuramate:NADP+ oxidoreductase (rxn02284), EC 1.1.1.158
   NADH + H+ + UDP-N-acetylglucosamine enolpyruvate → NAD + UDP-MurNAc  (cytosol)

9. UDP-N-acetylmuramate:NADP+ oxidoreductase (rxn02285), EC 1.1.1.158
   NADPH + H+ + UDP-N-acetylglucosamine enolpyruvate → NADP + UDP-MurNAc  (cytosol)